Purine metabolism - Magnetospira sp. QH-2
KEGG pathway magq00230
Organism: Magnetospira sp. QH-2 (Prokaryotes > Bacteria > Alphaproteobacteria > Magnetospira)
Derived from the reference map by orthology, which does not show that the pathway is active here.
Class: Metabolism > Nucleotide metabolism

## De novo purine biosynthesis, PRPP + glutamine => IMP (module M00048, complete in this genome)
1) 5-Phospho-alpha-D-ribose 1-diphosphate + L-Glutamine => 5-Phosphoribosylamine. 5-Phosphoribosylamine + Diphosphate + L-Glutamate <=> L-Glutamine + 5-Phospho-alpha-D-ribose 1-diphosphate + H2O (R01072, EC 2.4.2.14). Catalysed by amidophosphoribosyltransferase: purF (MGMAQ_2181).
2) 5-Phosphoribosylamine => 5'-Phosphoribosylglycinamide. ATP + 5-Phosphoribosylamine + Glycine <=> ADP + Orthophosphate + 5'-Phosphoribosylglycinamide (R04144, EC 6.3.4.13). Catalysed by phosphoribosylamine---glycine ligase: purD (MGMAQ_3048).
3) 5'-Phosphoribosylglycinamide => 5'-Phosphoribosyl-N-formylglycinamide. 10-Formyltetrahydrofolate + 5'-Phosphoribosylglycinamide <=> Tetrahydrofolate + 5'-Phosphoribosyl-N-formylglycinamide (R04325, EC 2.1.2.2). Catalysed by phosphoribosylglycinamide formyltransferase 1: purN (MGMAQ_0892).
4) 5'-Phosphoribosyl-N-formylglycinamide => 2-(Formamido)-N1-(5'-phosphoribosyl)acetamidine. ATP + 5'-Phosphoribosyl-N-formylglycinamide + L-Glutamine + H2O <=> ADP + Orthophosphate + 2-(Formamido)-N1-(5'-phosphoribosyl)acetamidine + L-Glutamate (R04463, EC 6.3.5.3). Catalysed by phosphoribosylformylglycinamidine synthase subunit PurS: purS (MGMAQ_0943); phosphoribosylformylglycinamidine synthase subunit PurQ / glutaminase: purQ (MGMAQ_0942); phosphoribosylformylglycinamidine synthase subunit PurL: purL (MGMAQ_0916).
5) 2-(Formamido)-N1-(5'-phosphoribosyl)acetamidine => Aminoimidazole ribotide. ATP + 2-(Formamido)-N1-(5'-phosphoribosyl)acetamidine <=> ADP + Orthophosphate + Aminoimidazole ribotide (R04208, EC 6.3.3.1). Catalysed by phosphoribosylformylglycinamidine cyclo-ligase: purM (MGMAQ_0893).
6) Aminoimidazole ribotide => 5-Carboxyamino-1-(5-phospho-D-ribosyl)imidazole. ATP + Aminoimidazole ribotide + HCO3- <=> ADP + Orthophosphate + 5-Carboxyamino-1-(5-phospho-D-ribosyl)imidazole (R07404, EC 6.3.4.18). Catalysed by 5-(carboxyamino)imidazole ribonucleotide synthase: purK (MGMAQ_2511).
7) 5-Carboxyamino-1-(5-phospho-D-ribosyl)imidazole <=> 1-(5-Phospho-D-ribosyl)-5-amino-4-imidazolecarboxylate (R07405, EC 5.4.99.18). Catalysed by 5-(carboxyamino)imidazole ribonucleotide mutase: purE (MGMAQ_2510).
8) 1-(5-Phospho-D-ribosyl)-5-amino-4-imidazolecarboxylate <=> 1-(5'-Phosphoribosyl)-5-amino-4-(N-succinocarboxamide)-imidazole. ATP + 1-(5-Phospho-D-ribosyl)-5-amino-4-imidazolecarboxylate + L-Aspartate <=> ADP + Orthophosphate + 1-(5'-Phosphoribosyl)-5-amino-4-(N-succinocarboxamide)-imidazole (R04591, EC 6.3.2.6). Catalysed by phosphoribosylaminoimidazole-succinocarboxamide synthase: purC (MGMAQ_0944).
9) 1-(5'-Phosphoribosyl)-5-amino-4-(N-succinocarboxamide)-imidazole <=> 1-(5'-Phosphoribosyl)-5-amino-4-imidazolecarboxamide. 1-(5'-Phosphoribosyl)-5-amino-4-(N-succinocarboxamide)-imidazole <=> Fumarate + 1-(5'-Phosphoribosyl)-5-amino-4-imidazolecarboxamide (R04559, EC 4.3.2.2). Catalysed by adenylosuccinate lyase: purB (MGMAQ_2851).
10) 1-(5'-Phosphoribosyl)-5-amino-4-imidazolecarboxamide => 1-(5'-Phosphoribosyl)-5-formamido-4-imidazolecarboxamide. 10-Formyltetrahydrofolate + 1-(5'-Phosphoribosyl)-5-amino-4-imidazolecarboxamide <=> Tetrahydrofolate + 1-(5'-Phosphoribosyl)-5-formamido-4-imidazolecarboxamide (R04560, EC 2.1.2.3). Catalysed by phosphoribosylaminoimidazolecarboxamide formyltransferase / IMP cyclohydrolase: purH (MGMAQ_3639).
11) 1-(5'-Phosphoribosyl)-5-formamido-4-imidazolecarboxamide <=> IMP. IMP + H2O <=> 1-(5'-Phosphoribosyl)-5-formamido-4-imidazolecarboxamide (R01127, EC 3.5.4.10). Catalysed by phosphoribosylaminoimidazolecarboxamide formyltransferase / IMP cyclohydrolase: purH.

## Guanine ribonucleotide biosynthesis, IMP => GDP,GTP (module M00050, complete in this genome)
1) IMP => Xanthosine 5'-phosphate. IMP + NAD+ + H2O <=> Xanthosine 5'-phosphate + NADH + H+ (R01130, EC 1.1.1.205). Catalysed by IMP dehydrogenase: guaB (MGMAQ_2520).
2) Xanthosine 5'-phosphate => GMP. ATP + Xanthosine 5'-phosphate + Ammonia <=> AMP + Diphosphate + GMP (R01230, EC 6.3.5.2). Catalysed by GMP synthase (glutamine-hydrolysing): MGMAQ_1445, guaA (MGMAQ_2525). Alternatively: ATP + Xanthosine 5'-phosphate + L-Glutamine + H2O <=> AMP + Diphosphate + GMP + L-Glutamate (R01231, EC 6.3.5.2). Catalysed by GMP synthase (glutamine-hydrolysing): MGMAQ_1445, guaA.
3) GMP <=> GDP. ATP + GMP <=> ADP + GDP (R00332, EC 2.7.4.8). Catalysed by guanylate kinase: gmk (MGMAQ_2557).
4) GDP <=> GTP. ATP + GDP <=> ADP + GTP (R00330, EC 2.7.4.6). Catalysed by nucleoside-diphosphate kinase: ndk (MGMAQ_0890).

## Adenine ribonucleotide biosynthesis, IMP => ADP,ATP (module M00049, complete in this genome)
1) IMP => N6-(1,2-Dicarboxyethyl)-AMP. GTP + IMP + L-Aspartate <=> GDP + Orthophosphate + N6-(1,2-Dicarboxyethyl)-AMP (R01135, EC 6.3.4.4). Catalysed by adenylosuccinate synthase: purA (MGMAQ_3343).
2) N6-(1,2-Dicarboxyethyl)-AMP => AMP. N6-(1,2-Dicarboxyethyl)-AMP <=> Fumarate + AMP (R01083, EC 4.3.2.2). Catalysed by adenylosuccinate lyase: purB.
3) AMP <=> ADP. ATP + AMP <=> 2 ADP (R00127, EC 2.7.4.3). Catalysed by adenylate kinase: adk (MGMAQ_2734).
4) ADP <=> ATP. ATP + NDP <=> ADP + Nucleoside triphosphate (R00331, EC 2.7.4.6). Catalysed by nucleoside-diphosphate kinase: ndk.

## Adenine ribonucleotide degradation, AMP => Urate (module M00958, partly present)
1) AMP => IMP. Reaction R00181. No gene is listed for this step.
2) IMP => Inosine. IMP + H2O <=> Inosine + Orthophosphate (R01126, EC 3.1.3.5). Catalysed by 5'/3'-nucleotidase: surE (MGMAQ_1599).
3) From the substrate of step 1: AMP => Adenosine. AMP + H2O <=> Adenosine + Orthophosphate (R00183, EC 3.1.3.5). Catalysed by 5'/3'-nucleotidase: surE.
4) Adenosine => Inosine. Adenosine + H2O <=> Inosine + Ammonia (R01560, EC 3.5.4.4). Catalysed by purine-nucleoside/S-methyl-5'-thioadenosine phosphorylase / adenosine deaminase: MGMAQ_0294.
5) Inosine <=> Hypoxanthine. Inosine + Orthophosphate <=> Hypoxanthine + alpha-D-Ribose 1-phosphate (R01863, EC 2.4.2.1). Catalysed by purine-nucleoside/S-methyl-5'-thioadenosine phosphorylase / adenosine deaminase: MGMAQ_0294; purine/pyrimidine-nucleoside phosphorylase: MGMAQ_1064.
6) Hypoxanthine => Xanthine. Hypoxanthine + NAD+ + H2O <=> Xanthine + NADH + H+ (R01768, EC 1.17.1.4). Catalysed by xanthine dehydrogenase FAD-binding subunit: MGMAQ_3288.
7) Xanthine => Urate. Xanthine + NAD+ + H2O <=> Urate + NADH + H+ (R02103, EC 1.17.1.4). Catalysed by xanthine dehydrogenase FAD-binding subunit: MGMAQ_3288.

## Deoxyribonucleotide biosynthesis, ADP/GDP/CDP/UDP => dATP/dGTP/dCTP/dUTP (module M00053, partly present)
1) ADP => dADP. dADP + Thioredoxin disulfide + H2O <=> Thioredoxin + ADP (R02017, EC 1.17.4.1). Catalysed by ribonucleoside-diphosphate reductase alpha chain: nrd (MGMAQ_1795), MGMAQ_2901.
2) dADP <=> dATP. ATP + dADP <=> ADP + dATP (R01137, EC 2.7.4.6). Catalysed by nucleoside-diphosphate kinase: ndk.
3) New starting compound: GDP => dGDP. dGDP + Thioredoxin disulfide + H2O <=> GDP + Thioredoxin (R02019, EC 1.17.4.1). Catalysed by ribonucleoside-diphosphate reductase alpha chain: nrd, MGMAQ_2901.
4) dGDP <=> dGTP. ATP + dGDP <=> ADP + dGTP (R01857, EC 2.7.4.6). Catalysed by nucleoside-diphosphate kinase: ndk.
5) New starting compound: CDP => dCDP. dCDP + Thioredoxin disulfide + H2O <=> Thioredoxin + CDP (R02024, EC 1.17.4.1). Catalysed by ribonucleoside-diphosphate reductase alpha chain: nrd, MGMAQ_2901.
6) dCDP => dCTP. ATP + dCDP <=> ADP + dCTP (R02326, EC 2.7.4.6). Catalysed by nucleoside-diphosphate kinase: ndk.
7) New starting compound: UDP => dUDP. dUDP + Thioredoxin disulfide + H2O <=> Thioredoxin + UDP (R02018, EC 1.17.4.1). Catalysed by ribonucleoside-diphosphate reductase alpha chain: nrd, MGMAQ_2901.
8) dUDP => dUTP. ATP + dUDP <=> ADP + dUTP (R02331, EC 2.7.4.6). Catalysed by nucleoside-diphosphate kinase: ndk.

## Guanine ribonucleotide degradation, GMP => Urate (module M00959, partly present)
1) GMP => Guanosine. GMP + H2O <=> Guanosine + Orthophosphate (R01227, EC 3.1.3.5). Catalysed by 5'/3'-nucleotidase: surE.
2) Guanosine <=> Guanine. Guanosine + Orthophosphate <=> Guanine + alpha-D-Ribose 1-phosphate (R02147, EC 2.4.2.1). Catalysed by purine-nucleoside/S-methyl-5'-thioadenosine phosphorylase / adenosine deaminase: MGMAQ_0294; purine/pyrimidine-nucleoside phosphorylase: MGMAQ_1064.
3) Guanine => Xanthine. Reaction R01676. No gene is listed for this step.
4) Xanthine => Urate. Reaction R02103 (MGMAQ_3288), as in step 7 of module M00958.

## Further reactions
D-Ribose 5-phosphate => 5-Phospho-alpha-D-ribose 1-diphosphate. ATP + D-Ribose 5-phosphate <=> AMP + 5-Phospho-alpha-D-ribose 1-diphosphate (R01049, EC 2.7.6.1). Catalysed by ribose-phosphate pyrophosphokinase: prs (MGMAQ_0292).
1-(5'-Phosphoribosyl)-5-amino-4-imidazolecarboxamide <=> 5-Amino-4-imidazolecarboxyamide. 1-(5'-Phosphoribosyl)-5-amino-4-imidazolecarboxamide + Diphosphate <=> 5-Amino-4-imidazolecarboxyamide + 5-Phospho-alpha-D-ribose 1-diphosphate (R04378, EC 2.4.2.7). Catalysed by adenine phosphoribosyltransferase: apt (MGMAQ_1612).
Hypoxanthine => IMP. IMP + Diphosphate <=> Hypoxanthine + 5-Phospho-alpha-D-ribose 1-diphosphate (R01132, EC 2.4.2.8). Catalysed by hypoxanthine phosphoribosyltransferase: MGMAQ_1625.
dAMP <=> dADP. ATP + dAMP <=> ADP + dADP (R01547, EC 2.7.4.3). Catalysed by adenylate kinase: adk.
dAMP <=> Deoxyadenosine. dAMP + H2O <=> Deoxyadenosine + Orthophosphate (R02088, EC 3.1.3.5). Catalysed by 5'/3'-nucleotidase: surE.
AMP <=> Adenine. AMP + Diphosphate <=> Adenine + 5-Phospho-alpha-D-ribose 1-diphosphate (R00190, EC 2.4.2.7). Catalysed by adenine phosphoribosyltransferase: apt.
Adenosine <=> Adenine. Adenosine + Orthophosphate <=> Adenine + alpha-D-Ribose 1-phosphate (R01561, EC 2.4.2.1). Catalysed by purine-nucleoside/S-methyl-5'-thioadenosine phosphorylase / adenosine deaminase: MGMAQ_0294; purine/pyrimidine-nucleoside phosphorylase: MGMAQ_1064.
Xanthine => Xanthosine 5'-phosphate. Xanthosine 5'-phosphate + Diphosphate <=> Xanthine + 5-Phospho-alpha-D-ribose 1-diphosphate (R02142, EC 2.4.2.22, 2.4.2.8). Catalysed by hypoxanthine phosphoribosyltransferase: MGMAQ_1625; xanthine phosphoribosyltransferase: gpt (MGMAQ_3430).
Xanthosine 5'-phosphate => Xanthosine. Xanthosine 5'-phosphate + H2O <=> Xanthosine + Orthophosphate (R02719, EC 3.1.3.5). Catalysed by 5'/3'-nucleotidase: surE.
Xanthosine <=> Xanthine. Xanthosine + Orthophosphate <=> Xanthine + alpha-D-Ribose 1-phosphate (R02297, EC 2.4.2.1). Catalysed by purine/pyrimidine-nucleoside phosphorylase: MGMAQ_1064.
Urea => HCO3- + Ammonia. Urea + 2 H2O <=> HCO3- + 2 Ammonia (R13420, EC 3.5.1.5). Catalysed by urease subunit alpha: ureC (MGMAQ_0763); urease subunit beta: ureB (MGMAQ_0762); urease subunit gamma: ureA (MGMAQ_0761).
ATP => AMP. ATP + H2O <=> AMP + Diphosphate (R00087, EC 3.6.1.9). Catalysed by nucleoside triphosphate diphosphatase: MGMAQ_1895.
ATP => 3',5'-Cyclic AMP. ATP <=> 3',5'-Cyclic AMP + Diphosphate (R00089, EC 4.6.1.1). Catalysed by adenylate cyclase: MGMAQ_0614, MGMAQ_0861, MGMAQ_0967, MGMAQ_1182, MGMAQ_1355, MGMAQ_1513, MGMAQ_1682, MGMAQ_1748, MGMAQ_1787, MGMAQ_3012, MGMAQ_3076.
3',5'-Cyclic AMP => AMP. 3',5'-Cyclic AMP + H2O <=> AMP (R00191, EC 3.1.4.53). Catalysed by 3',5'-cyclic-AMP phosphodiesterase: MGMAQ_2426, MGMAQ_3365.
Guanine => GMP. GMP + Diphosphate <=> Guanine + 5-Phospho-alpha-D-ribose 1-diphosphate (R01229, EC 2.4.2.22, 2.4.2.8). Catalysed by hypoxanthine phosphoribosyltransferase: MGMAQ_1625; xanthine phosphoribosyltransferase: gpt.
dGTP => dGMP. dGTP + H2O <=> dGMP + Diphosphate (R01855, EC 3.6.1.-). Catalysed by XTP/dITP diphosphohydrolase: MGMAQ_3850.
dGMP <=> Deoxyguanosine. dGMP + H2O <=> Deoxyguanosine + Orthophosphate (R01968, EC 3.1.3.5). Catalysed by 5'/3'-nucleotidase: surE.
dGMP <=> dGDP. ATP + dGMP <=> ADP + dGDP (R02090, EC 2.7.4.8). Catalysed by guanylate kinase: gmk.
N6-Succino-2-amino-2'-deoxyadenylate => dZMP. N6-Succino-2-amino-2'-deoxyadenylate <=> dZMP + Fumarate (R12851, EC 4.3.2.2). Catalysed by adenylosuccinate lyase: purB.
dZMP => dZDP. dZMP + ATP <=> dZDP + ADP (R12852, EC 2.7.4.8). Catalysed by guanylate kinase: gmk.
dZDP => dZTP. dZDP + ATP <=> dZTP + ADP (R12853, EC 2.7.4.6). Catalysed by nucleoside-diphosphate kinase: ndk.
dGTP => Deoxyguanosine. dGTP + H2O <=> Deoxyguanosine + Triphosphate (R01856, EC 3.1.5.1). Catalysed by dGTPase: MGMAQ_1718.
GTP => GMP. GTP + H2O <=> GMP + Diphosphate (R00426, EC 3.6.1.9). Catalysed by nucleoside triphosphate diphosphatase: MGMAQ_1895.
GTP => Guanosine 3'-diphosphate 5'-triphosphate. ATP + GTP <=> AMP + Guanosine 3'-diphosphate 5'-triphosphate (R00429, EC 2.7.6.5). Catalysed by GTP diphosphokinase / guanosine-3',5'-bis(diphosphate) 3'-diphosphatase: relA (MGMAQ_1662).
Guanosine 3'-diphosphate 5'-triphosphate <=> Guanosine 3',5'-bis(diphosphate). Guanosine 3'-diphosphate 5'-triphosphate + H2O <=> Guanosine 3',5'-bis(diphosphate) + Orthophosphate (R03409, EC 3.6.1.11, 3.6.1.40). Catalysed by exopolyphosphatase / guanosine-5'-triphosphate,3'-diphosphate pyrophosphatase: MGMAQ_0904, MGMAQ_2518.
Guanosine 3',5'-bis(diphosphate) <=> GDP. Guanosine 3',5'-bis(diphosphate) + H2O <=> GDP + Diphosphate (R00336, EC 3.1.7.2). Catalysed by GTP diphosphokinase / guanosine-3',5'-bis(diphosphate) 3'-diphosphatase: relA.
GTP => 3',5'-Cyclic GMP. GTP <=> 3',5'-Cyclic GMP + Diphosphate (R00434, EC 4.6.1.1). Catalysed by adenylate cyclase: MGMAQ_0614, MGMAQ_0861, MGMAQ_0967, MGMAQ_1182, MGMAQ_1355, MGMAQ_1513, MGMAQ_1682, MGMAQ_1748, MGMAQ_1787, MGMAQ_3012, MGMAQ_3076.
IDP <=> ITP. ATP + IDP <=> ADP + ITP (R00722, EC 2.7.4.6). Catalysed by nucleoside-diphosphate kinase: ndk.
ITP => IMP. ITP + H2O <=> IMP + Diphosphate (R00720, EC 3.6.1.66). Catalysed by XTP/dITP diphosphohydrolase: MGMAQ_3850; nucleoside triphosphate diphosphatase: MGMAQ_1895.
ADP-ribose => D-Ribose 5-phosphate. ADP-ribose + H2O <=> AMP + D-Ribose 5-phosphate (R01054, EC 3.6.1.13, 3.6.1.-). Catalysed by ADP-ribose diphosphatase: nudF (MGMAQ_1592).
alpha-D-Ribose 1-phosphate <=> D-Ribose 5-phosphate (R01057, EC 5.4.2.2). Catalysed by phosphoglucomutase: pgm (MGMAQ_1539).
XTP => Xanthosine 5'-phosphate. XTP + H2O <=> Xanthosine 5'-phosphate + Diphosphate (R02720, EC 3.6.1.66). Catalysed by XTP/dITP diphosphohydrolase: MGMAQ_3850.
dIDP <=> dITP. ATP + dIDP <=> ADP + dITP (R03530, EC 2.7.4.6). Catalysed by nucleoside-diphosphate kinase: ndk.
dITP => 2'-Deoxyinosine 5'-phosphate. dITP + H2O <=> 2'-Deoxyinosine 5'-phosphate + Diphosphate (R03531, EC 3.6.1.66). Catalysed by XTP/dITP diphosphohydrolase: MGMAQ_3850.
2',3'-Cyclic AMP => 3'-AMP. 2',3'-Cyclic AMP + H2O <=> 3'-AMP (R03537, EC 3.1.4.16). Catalysed by 2',3'-cyclic-nucleotide 2'-phosphodiesterase: MGMAQ_1387.
3'-AMP => Adenosine. 3'-AMP + H2O <=> Adenosine + Orthophosphate (R01562, EC 3.1.3.6). Catalysed by 5'/3'-nucleotidase: surE.
2',3'-Cyclic GMP => Guanosine 3'-phosphate. 2',3'-Cyclic GMP + H2O <=> Guanosine 3'-phosphate (R05135, EC 3.1.4.16). Catalysed by 2',3'-cyclic-nucleotide 2'-phosphodiesterase: MGMAQ_1387.
Guanosine 3'-phosphate => Guanosine. Guanosine 3'-phosphate + H2O <=> Guanosine + Orthophosphate (R02148, EC 3.1.3.6). Catalysed by 5'/3'-nucleotidase: surE.
Sulfate => Adenylyl sulfate. ATP + Sulfate <=> Diphosphate + Adenylyl sulfate (R00529, EC 2.7.7.4). Catalysed by bifunctional enzyme CysN/CysC: MGMAQ_2683; sulfate adenylyltransferase subunit 2: cysD (MGMAQ_2682); sulfate adenylyltransferase: sat (MGMAQ_1179), MGMAQ_2830.
Adenylyl sulfate => 3'-Phosphoadenylyl sulfate. ATP + Adenylyl sulfate <=> ADP + 3'-Phosphoadenylyl sulfate (R00509, EC 2.7.1.25). Catalysed by bifunctional enzyme CysN/CysC: MGMAQ_2683.

## Compounds on the reference map, across all species
ATP; ADP; CO2; Ammonia; AMP; GDP; Glycine; DNA; GTP; RNA; Glyoxylate; 3'-Phosphoadenylyl sulfate; Adenosine 3',5'-bisphosphate; Sulfate; L-Glutamine; ITP; Urea; IDP; D-Ribose 5-phosphate; 5-Phospho-alpha-D-ribose 1-diphosphate; IMP; dATP; GMP; Adenine; Carbamoyl phosphate; dADP; Oxalate; Adenosine; Adenylyl sulfate; Guanine; Hypoxanthine; dGTP; HCO3-; Inosine; ADP-ribose; Deoxyguanosine; dAMP; dGDP; dGMP; Urate; Xanthine; Guanosine; Allantoate; Deoxyadenosine; 3',5'-Cyclic AMP; (S)-Ureidoglycolate; alpha-D-Ribose 1-phosphate; Xanthosine 5'-phosphate; XTP; Oxalureate; 3',5'-Cyclic GMP; Guanosine 3',5'-bis(diphosphate); P1,P4-Bis(5'-adenosyl)tetraphosphate; P1,P4-Bis(5'-guanosyl) tetraphosphate; dIDP; dITP; 3'-AMP; Oxamate; Xanthosine; (S)-Ureidoglycine; (R)(-)-Allantoin; (S)-Allantoin; 2',3'-Cyclic AMP; N-Formiminoglycine; 5-Phosphoribosylamine; Aminoimidazole ribotide; Adenosine tetraphosphate; Inosine 5'-tetraphosphate; N6-(1,2-Dicarboxyethyl)-AMP; 5'-Phosphoribosylglycinamide; 5-Amino-4-imidazolecarboxyamide; 5'-Phosphoribosyl-N-formylglycinamide; P1,P4-Bis(5'-xanthosyl) tetraphosphate; Guanosine 3'-diphosphate 5'-triphosphate; 2-(Formamido)-N1-(5'-phosphoribosyl)acetamidine; 1-(5'-Phosphoribosyl)-5-amino-4-imidazolecarboxamide; 1-(5'-Phosphoribosyl)-5-formamido-4-imidazolecarboxamide; 1-(5-Phospho-D-ribosyl)-5-amino-4-imidazolecarboxylate; 1-(5'-Phosphoribosyl)-5-amino-4-(N-succinocarboxamide)-imidazole; 5-Aminoimidazole; Deoxyinosine; Urate-3-ribonucleoside; 5-Ureido-4-imidazole carboxylate; 5-Amino-4-imidazole carboxylate; Acetyl adenylate; Guanosine 3'-phosphate; 2',3'-Cyclic GMP; Imidazolone; 2'-Deoxyinosine 5'-phosphate; P1,P3-Bis(5'-adenosyl) triphosphate; 5'-Benzoylphosphoadenosine; 5'-Butyrylphosphoinosine; 5-Hydroxyisourate; 5-Hydroxy-2-oxo-4-ureido-2,5-dihydro-1H-imidazole-5-carboxylate; 5-Carboxyamino-1-(5-phospho-D-ribosyl)imidazole; N6-Succino-2-amino-2'-deoxyadenylate; dZMP; dZDP; dZTP; 8-Hydroxyadenine; 2,8-Dihydroxyadenine

## Modules complete in this genome
De novo purine biosynthesis, PRPP + glutamine => IMP (M00048)
Adenine ribonucleotide biosynthesis, IMP => ADP,ATP (M00049)
Guanine ribonucleotide biosynthesis, IMP => GDP,GTP (M00050)
PRPP biosynthesis, ribose-5P => PRPP (M00005)

## Related pathways
Pentose phosphate pathway; Arginine biosynthesis; Alanine, aspartate and glutamate metabolism; Glycine, serine and threonine metabolism; Histidine metabolism; Glyoxylate and dicarboxylate metabolism; Thiamine metabolism; Riboflavin metabolism; Folate biosynthesis
